# Salmonella enterica subsp. enterica serovar Enteritidis str. EC20120969

Carbohydrate-active enzymes of this genome, by CAZy family (locus or protein name [GenBank protein]).
Taxonomy ID: 1412619
Lineage: cellular organisms; Bacteria; Pseudomonadati; Pseudomonadota; Gammaproteobacteria; Enterobacterales; Enterobacteriaceae; Salmonella; Salmonella enterica; Salmonella enterica subsp. enterica; Salmonella enterica subsp. enterica serovar Enteritidis
Glycoside Hydrolases (GH) in 46 proteins; GlycosylTransferases (GT) in 43 proteins; Carbohydrate Esterases (CE) in 3 proteins; Carbohydrate-Binding Modules (CBM) in 12 proteins

GH1
  AV97_16755 [AHU54480.1]
  AV97_20950 [AHU55155.1]
GH3
  AV97_10775 [AHU53532.1]
  AV97_12370 [AHU53785.1]
GH4
  AV97_10105 [AHU53425.1]
  AV97_23845 [AHU55595.1]
GH8
  AV97_20010 [AHU55002.1]
GH13
  AV97_20310 (MalS) [AHU55051.1]
  AV97_24585 [AHU55721.1]
  AV97_08765 [AHU53203.1]
  AV97_25965 [AML91987.1]
GH18+CBM5
  AV97_00100 [AHU51837.1]
GH19
  AV97_06780 (fragment) [AHU52892.1]
GH19+CBM73
  AV97_01370 [AHU52044.1]
GH23
  AV97_14710 [AHU54136.1]
  AV97_07230 (EmtA) [AHU52962.1]
  AV97_15740 [AHU54306.1]
  AV97_25385 [AHU55838.1]
  AV97_17130 (MltC) [AHU54541.1]
GH23+CBM50+CBM50
  AV97_01495 (MltD) [AHU52064.1]
GH24
  AV97_19935 (fragment) [AHU54990.1]
  AV97_06690 [AHU52879.1]
GH31
  AV97_20780 [AHU55133.1]
  AV97_00235 [AHU51859.1]
  AV97_22295 [AHU55359.1]
GH33
  AV97_10525 [AHU53495.1]
GH37
  AV97_19925 (TreF) [AHU54988.1]
  AV97_07245 (TreA) [AHU52965.1]
GH43
  AV97_00880 [AHU51962.1]
GH73
  AV97_10935 (FlgJ) [AHU53558.1]
  AV97_20300 [AHU55050.1]
GH77
  AV97_19435 (MalQ) [AHU54905.1]
GH102
  AV97_16385 (MltA) [AHU54420.1]
GH103
  AV97_15485 [AHU54258.1]
GH105
  AV97_06410 [AHU52831.1]
GH108
  AV97_00090 [AHU51835.1]
  AV97_08210 [AHU53110.1]
GH127
  AV97_20390 [AHU55066.1]
GH186
  AV97_11115 (MdoG) [AHU53588.1]
  AV97_08395 (MdoD) [AHU53142.2]
GHnc
  AV97_21070 [AHU55174.1]
GT1
  AV97_15140 [AHU54208.1]
GT2
  AV97_11110 [AHU53587.1]
  AV97_11940 [AHU53711.1]
  AV97_12095 [AHU53739.1]
  AV97_13060 [AHU53890.1]
  AV97_20560 [AHU55094.1]
  AV97_11930 [AHU53709.1]
  AV97_20020 (BcsA) [AHU55004.1]
  AV97_12075 [AHU53735.1]
  AV97_03020 [AHU52312.1]
  AV97_13635 (short fragment) [AHU53981.1]
GT4
  AV97_11935 [AHU53710.1]
  AV97_20635 [AHU55109.1]
  AV97_20620 [AHU55106.1]
  AV97_12050 [AHU53730.1]
  AV97_20595 [AHU55101.1]
  AV97_12015 [AHU53725.1]
GT5
  AV97_19540 (GlgA) [AHU54926.1]
GT8
  AV97_20610 [AHU55104.1]
  AV97_20615 [AHU55105.1]
GT9
  AV97_20585 [AHU55099.1]
  AV97_20640 [AHU55110.1]
  AV97_20580 [AHU55098.1]
GT19
  AV97_01350 (LpxB) [AHU52040.1]
GT20
  AV97_06310 [AHU52816.1]
GT26
  AV97_21770 [AHU55287.1]
GT28
  AV97_00755 (MurG) [AHU51942.1]
GT30
  AV97_20645 [AHU55111.1]
GT35
  AV97_19440 [AHU54906.1]
  AV97_19535 [AHU54925.1]
GT51
  AV97_18330 (MtgA) [AHU54736.1]
  AV97_01135 (MrcB) [AHU52001.1]
  AV97_14495 [AHU54101.1]
  AV97_26995 [AML92164.1]
GT56
  AV97_21760 [AHU55285.1]
GT73
  AV97_20600 [AHU55102.1]
GT83
  AV97_13075 (ArnT) [AHU53893.1]
GT119
  AV97_00750 [AHU51941.1]
  AV97_03435 [AHU52382.1]
GT120
  AV97_21765 [AHU55286.1]
GT121
  AV97_20590 [AHU55100.1]
GTnc
  AV97_12085 [AHU53737.1]
  AV97_23100 [AHU55483.1]
CE8
  AV97_04230 [AHU52492.1]
CE9
  AV97_03685 (NagA) [AHU52416.1]
CE11
  AV97_00785 (LpxC) [AHU51948.1]
CBM34+GH13
  AV97_02180 [AHU52170.1]
CBM48+GH13
  AV97_19550 [AHU54928.1]
  AV97_08760 [AHU53202.1]
  AV97_08770 [AHU53204.1]
  AV97_19555 [AHU54929.1]
CBM50
  AV97_16680 [AHU54466.1]
  AV97_06525 [AHU52851.1]
  AV97_15985 (NlpD) [AHU54352.1]
  AV97_15260 [AHU54227.1]